Organism: Lacrimispora algidixylanolytica. Proteins placed by automatic annotation (unreviewed entries).

Sub-pathway: isopentenyl diphosphate from 1-deoxy-D-xylulose 5-phosphate
Step 1 of 6: 1-deoxy-D-xylulose-5-phosphate reductoisomerase (EC 1.1.1.267). Genes: dxr (BET01_09365, A0A419SUP2)
  2-C-methyl-D-erythritol 4-phosphate + NADP(+) = 1-deoxy-D-xylulose 5-phosphate + NADPH + H(+) [RHEA:13717]
Step 2 of 6: 2-C-methyl-D-erythritol 4-phosphate cytidylyltransferase (EC 2.7.7.60). Genes: ispD (BET01_00025, A0A419TBF5)
  2-C-methyl-D-erythritol 4-phosphate + CTP + H(+) = 4-CDP-2-C-methyl-D-erythritol + diphosphate [RHEA:13429]
Step 3 of 6: 4-(cytidine 5'-diphospho)-2-C-methyl-D-erythritol kinase (EC 2.7.1.148). Genes: ispE (BET01_18455, A0A419T3J0)
  4-CDP-2-C-methyl-D-erythritol + ATP = 4-CDP-2-C-methyl-D-erythritol 2-phosphate + ADP + H(+) [RHEA:18437]
Step 4 of 6: 2-C-methyl-D-erythritol 2,4-cyclodiphosphate synthase (EC 4.6.1.12). Genes: ispF (BET01_03860, A0A419T0L0)
  4-CDP-2-C-methyl-D-erythritol 2-phosphate = 2-C-methyl-D-erythritol 2,4-cyclic diphosphate + CMP [RHEA:23864]
Step 5 of 6: (E)-4-hydroxy-3-methylbut-2-enyl-diphosphate synthase (flavodoxin) (EC 1.17.7.3). Genes: ispG (BET01_09375, A0A419SUP5)
  (2E)-4-hydroxy-3-methylbut-2-enyl diphosphate + oxidized [flavodoxin] + H2O + 2 H(+) = 2-C-methyl-D-erythritol 2,4-cyclic diphosphate + reduced [flavodoxin] [RHEA:43604]
Step 6 of 6: 4-hydroxy-3-methylbut-2-enyl diphosphate reductase (EC 1.17.7.4). Genes: ispH (BET01_05460, A0A419SZP6)
  dimethylallyl diphosphate + 2 oxidized [2Fe-2S]-[ferredoxin] + H2O = (2E)-4-hydroxy-3-methylbut-2-enyl diphosphate + 2 reduced [2Fe-2S]-[ferredoxin] + 2 H(+) [RHEA:24825]
  isopentenyl diphosphate + 2 oxidized [2Fe-2S]-[ferredoxin] + H2O = (2E)-4-hydroxy-3-methylbut-2-enyl diphosphate + 2 reduced [2Fe-2S]-[ferredoxin] + 2 H(+) [RHEA:24488]

Pathway: isopentenyl diphosphate biosynthesis via DXP pathway (isoprenoid biosynthesis) in Lacrimispora algidixylanolytica.
